Peptidoglycan biosynthesis in Hoskinsella hominis

Class: Cell wall biogenesis. Proteins placed by automatic annotation (unreviewed entries).

Member: D-alanine--D-alanine ligase (EC 6.3.2.4). Genes: ddl (H9Q80_11410, A0A7G9GJA5)
  2 D-alanine + ATP = D-alanyl-D-alanine + ADP + phosphate + H(+) [RHEA:11224]
Member: glutamate racemase (EC 5.1.1.3). Genes: murI (H9Q80_11130, A0A7G9GJ53)
  L-glutamate = D-glutamate [RHEA:12813]
Member: UDP-N-acetylglucosamine 1-carboxyvinyltransferase (EC 2.5.1.7). Genes: murA (H9Q80_07895, A0A7G9GSR9)
  phosphoenolpyruvate + UDP-N-acetyl-alpha-D-glucosamine = UDP-N-acetyl-3-O-(1-carboxyvinyl)-alpha-D-glucosamine + phosphate [RHEA:18681]
Member: UDP-N-acetylmuramate--L-alanine ligase (EC 6.3.2.8). Genes: murC (H9Q80_17785, A0A7G9GMN7)
  UDP-N-acetyl-alpha-D-muramate + L-alanine + ATP = UDP-N-acetyl-alpha-D-muramoyl-L-alanine + ADP + phosphate + H(+) [RHEA:23372]
Member: peptidoglycan glycosyltransferase (EC 2.4.99.28). Genes: H9Q80_15730 (A0A7G9GLJ8), H9Q80_17830 (A0A7G9GMP6), H9Q80_02795 (A0A7G9GQ16)
  [GlcNAc-(1->4)-Mur2Ac(oyl-L-Ala-gamma-D-Glu-L-Lys-D-Ala-D-Ala)](n)-di-trans,octa-cis-undecaprenyl diphosphate + beta-D-GlcNAc-(1->4)-Mur2Ac(oyl-L-Ala-gamma-D-Glu-L-Lys-D-Ala-D-Ala)-di-trans,octa-cis-undecaprenyl diphosphate = [GlcNAc-(1->4)-Mur2Ac(oyl-L-Ala-gamma-D-Glu-L-Lys-D-Ala-D-Ala)](n+1)-di-trans,octa-cis-undecaprenyl diphosphate + di-trans,octa-cis-undecaprenyl diphosphate + H(+) [RHEA:23708]
Member: lipid II isoglutaminyl synthase (glutamine-hydrolyzing) (EC 6.3.5.13); glutaminase (EC 3.5.1.2). Genes: gatD (H9Q80_17410, A0A7G9GMG5)
  beta-D-GlcNAc-(1->4)-Mur2Ac(oyl-L-Ala-gamma-D-Glu-L-Lys-D-Ala-D-Ala)-di-trans,octa-cis-undecaprenyl diphosphate + L-glutamine + ATP + H2O = beta-D-GlcNAc-(1->4)-Mur2Ac(oyl-L-Ala-D-isoglutaminyl-L-Lys-D-Ala-D-Ala)-di-trans,octa-cis-undecaprenyl diphosphate + L-glutamate + ADP + phosphate + H(+) [RHEA:57928]
  L-glutamine + H2O = L-glutamate + NH4(+) [RHEA:15889]
Member: lipid II isoglutaminyl synthase (glutamine-hydrolyzing) (EC 6.3.5.13). Genes: murT (H9Q80_17415, A0A7G9GMG6)
  beta-D-GlcNAc-(1->4)-Mur2Ac(oyl-L-Ala-gamma-D-Glu-L-Lys-D-Ala-D-Ala)-di-trans,octa-cis-undecaprenyl diphosphate + L-glutamine + ATP + H2O = beta-D-GlcNAc-(1->4)-Mur2Ac(oyl-L-Ala-D-isoglutaminyl-L-Lys-D-Ala-D-Ala)-di-trans,octa-cis-undecaprenyl diphosphate + L-glutamate + ADP + phosphate + H(+) [RHEA:57928]
  beta-D-GlcNAc-(1->4)-Mur2Ac(oyl-L-Ala-gamma-D-O-P-Glu-L-Lys-D-Ala-D-Ala)-di-trans,octa-cis-undecaprenyl diphosphate + NH4(+) = beta-D-GlcNAc-(1->4)-Mur2Ac(oyl-L-Ala-D-isoglutaminyl-L-Lys-D-Ala-D-Ala)-di-trans,octa-cis-undecaprenyl diphosphate + phosphate + H(+) [RHEA:57932]
  beta-D-GlcNAc-(1->4)-Mur2Ac(oyl-L-Ala-gamma-D-Glu-L-Lys-D-Ala-D-Ala)-di-trans,octa-cis-undecaprenyl diphosphate + ATP = beta-D-GlcNAc-(1->4)-Mur2Ac(oyl-L-Ala-gamma-D-O-P-Glu-L-Lys-D-Ala-D-Ala)-di-trans,octa-cis-undecaprenyl diphosphate + ADP [RHEA:59488]
Other members. Genes: murE (H9Q80_17150, A0A7G9GMB8)
